One subsystem of Gut microbiome atlas model msp_1989, a genome-scale metabolic model of unclassified Bacteroidales (metagenomic species pangenome msp_1989): 12 reactions.
The model file names no subsystems; reactions are grouped by the subsystem or pathway that their identifiers have in BiGG, VMH, KEGG or MetaCyc, so a group may be only a fragment of its pathway.

1. ATP:D-ribose 5-phosphotransferase, EC 2.7.1.15
   ATP + D-Ribose => ADP + ribose-5-phosphate  (cytosol)

2. ATP:D-ribose-5-phosphate pyrophosphotransferase, EC 2.7.6.1
   ATP + ribose-5-phosphate => AMP + PRPP  (cytosol)

3. D-Ribose-5-phosphate ketol-isomerase, EC 5.3.1.6
   ribose-5-phosphate <=> D-Ribulose5-phosphate  (cytosol)

4. D-Ribulose-5-phosphate 3-epimerase, EC 5.1.3.1
   D-Ribulose5-phosphate <=> D-Xylulose5-phosphate  (cytosol)

5. D-Ribose 1,5-phosphomutase, EC 5.4.2.2, 5.4.2.7
   Ribose 1-phosphate <=> ribose-5-phosphate  (cytosol)

6. 2-Deoxy-D-ribose-5-phosphate acetaldehyde-lyase, EC 4.1.2.4
   deoxyribose-5-phosphate <=> Acetaldehyde + Glyceraldehyde3-phosphate  (cytosol)

7. Sedoheptulose-7-phosphate:D-glyceraldehyde-3-phosphate, EC 2.2.1.1
   Glyceraldehyde3-phosphate + Sedoheptulose7-phosphate => ribose-5-phosphate + D-Xylulose5-phosphate  (cytosol)

8. 2-dehydro-3-deoxy-D-gluconate-6-phosphate, EC 4.1.2.14
   2-Keto-3-deoxy-6-phosphogluconate <=> Pyruvate + Glyceraldehyde3-phosphate  (cytosol)

9. ATP:2-dehydro-3-deoxy-D-gluconate 6-phosphotransferase, EC 2.7.1.45
   ATP + 2-keto-3-deoxygluconate => ADP + 2-Keto-3-deoxy-6-phosphogluconate  (cytosol)

10. D-gluconate:NADP+ oxidoreductase, EC 1.1.1.215
   NADPH + H+ + 2-Dehydro-D-gluconate => NADP + GLCN  (cytosol)

11. Deoxyribokinase, EC 2.7.1.15
   ADP + deoxyribose-5-phosphate <=> ATP + Thyminose  (cytosol)

12. glycerate kinase, EC 2.7.1.31
   ATP + Glycerate => ADP + 2-Phospho-D-glycerate  (cytosol)

Subsystem: Pentose phosphate pathway